Organism: Caenorhabditis elegans

Inferred computationally, by protein orthology, from the curated human pathway; names of forms and residue numbers follow that pathway's proteins.

Steps, following the curated links (steps without a link are placed after those that make their inputs), forming a cycle whose starting point here is arbitrary:

Step 1. Reducing equivalents from beta-oxidation of fatty acids transfer to ETF
Equation: ETF:FAD + FADH2 -> ETF:FADH2 + FAD
Takes place in: mitochondrial matrix
Enzyme or catalyst: ETF:FAD, electron transfer activity
Where:
  ETF:FAD = complex of etfa-1, FAD, etfb-1, AMP
  ETF:FADH2 = complex of etfa-1, FADH2, etfb-1, AMP
Evidence (PubMed): 10327278
Follows, from another pathway: palmitoyl-CoA+FAD => trans-Hexadec-2-enoyl-CoA+FADH2; Decanoyl-CoA+FAD => trans-Dec-2-enoyl-CoA+FADH2; Octanoyl-CoA+FAD => trans-Oct-2-enoyl-CoA+FADH2
Followed by: step 2

Step 2. Transfer of electrons from ETF to ubiquinone by ETF-QO
Equation: ETF:FADH2 [mitochondrial matrix] + CoQ [mitochondrial inner membrane] -> ETF:FAD [mitochondrial matrix] + CoQH2 [mitochondrial inner membrane] + H+ [mitochondrial matrix]
Enzyme or catalyst: ETFDH (let-721) [mitochondrial inner membrane], electron-transferring-flavoprotein dehydrogenase activity (EC 1.5.5.1)
Where:
  CoQ = coenzyme Q10
  CoQH2 = ubiquinol-10
Evidence (PubMed): 4288886, 1327877
Followed by: step 3, step 1

Step 3. Electron transfer from ubiquinol to cytochrome c of complex III
Equation: 2 CoQH2 [mitochondrial inner membrane] + 2 Homologues of Cytochrome c (oxidised) [mitochondrial inner membrane] + 2 CoQ [mitochondrial inner membrane] + 2 H+ [mitochondrial matrix] -> 2 Homologues of Cytochrome c (reduced) [mitochondrial inner membrane] + 2 CoQH2 [mitochondrial inner membrane] + 4 H+ [mitochondrial intermembrane space] + 2 CoQ [mitochondrial inner membrane]
Enzyme or catalyst: Cytochrome c reductase [mitochondrial inner membrane], quinol-cytochrome-c reductase activity (active unit: Complex III catalytic core) (EC 7.1.1.8)
Where:
  Homologues of Cytochrome c (oxidised) = any of Cytochrome c (oxidised) (cyc-2.1), Cytochrome c (oxidised) (cyc-2.2)
  Cytochrome c (oxidised) (cyc-2.1): with heme-bis-L-cysteine at 15, heme-bis-L-cysteine at 18
  Cytochrome c (oxidised) (cyc-2.2): with heme-bis-L-cysteine at 15, heme-bis-L-cysteine at 18
  Homologues of Cytochrome c (reduced) = any of Cytochrome c (reduced) (cyc-2.1), Cytochrome c (reduced) (cyc-2.2)
  Cytochrome c (reduced) (cyc-2.1): with heme-bis-L-cysteine at 15, heme-bis-L-cysteine at 18
  Cytochrome c (reduced) (cyc-2.2): with heme-bis-L-cysteine at 15, heme-bis-L-cysteine at 18
  Cytochrome c reductase = complex of 2 Complex III monomer
  Complex III monomer = complex of ucr-2.1, UQCRH (T27E9.2), ucr-11, UQCR10 (C14B9.10), Complex III catalytic core, UQCRQ (F45H10.2), Homologues of UQCRC1, UQCRB (T02H6.11)
  Complex III catalytic core = complex of holo-UQCRFS1(79-274), Cytochrome b-heme complex, CYC1:heme c
  holo-UQCRFS1(79-274) = complex of 2Fe-2S, isp-1
  Cytochrome b-heme complex = complex of MT-CYB (CYTB), 2 heme b
  CYC1:heme c = complex of CYC1 (cyc-1), heme c
  heme c = ferroheme c(2-)
  Homologues of UQCRC1 = any of ucr-1, UQCRC1 (mppb-1)
Evidence (PubMed): 239860, 186667
Followed by: step 2
Leads on, in another pathway, to: Enzyme-bound ATP is released; AAC1 imports a proton

Step 4. HCCS inserts heme into cytochrome c
Equation: heme b + Homologues of apo-CYCS -> Homologues of Cytochrome c (reduced)
Takes place in: mitochondrial inner membrane
Enzyme or catalyst: cchl-1, holocytochrome-c synthase activity (EC 4.4.1.17)
Where:
  Homologues of apo-CYCS = any of apo-CYCS (cyc-2.1), apo-CYCS (cyc-2.2)
Evidence (PubMed): 17033964, 23150584

Members (sub-pathways included) (53): B0035.15, C14B9.10, CYTB, F01F1.2, F45H10.2, F56B3.11, K02F3.2, R144.13, R144.3, T02H6.11, T27E9.2, Y38F2AR.3, cchl-1, coa-1, coa-3, coa-5, cox-11, cox-15, cox-16, cox-17, cox-19, cox-4, cox-5A, cox-6C, ctc-1, cyc-1, cyc-2.1, cyc-2.2, ddl-3, etfa-1, etfb-1, gas-1, got-1.2, got-2.2, isp-1, let-721, mdh-1, mdh-2, misc-1, mppb-1, nduf-7, nduf-9, ndus-8, nuaf-3, nuaf-7, nuo-2, sco-1, sft-1, slc-25A18.1, slc-25A18.2, ucr-1, ucr-11, ucr-2.1

Pathway: Respiratory electron transport
Reactome R-CEL-611105; GO: respiratory electron transport chain (GO:0022904)

Part of: Aerobic respiration and respiratory electron transport
Sub-pathways:
- Complex I biogenesis
- Complex III assembly
- Complex IV assembly
- Malate-aspartate shuttle

Evidence (PubMed): 10647174, 2862839